Pentose phosphate pathway in Alteromonas pelagimontana

Class: Carbohydrate degradation. Proteins placed by automatic annotation (unreviewed entries).

Sub-pathway: D-ribose 5-phosphate from D-ribulose 5-phosphate (non-oxidative stage)
Step 1 of 1: ribose-5-phosphate isomerase (EC 5.3.1.6). Genes: rpiA (CA267_003950, A0A6M4MA12)
  aldehydo-D-ribose 5-phosphate = D-ribulose 5-phosphate [RHEA:14657]

Sub-pathway: D-glyceraldehyde 3-phosphate and beta-D-fructose 6-phosphate from D-ribose 5-phosphate and D-xylulose 5-phosphate (non-oxidative stage)
Step 2 of 3: transaldolase (EC 2.2.1.2). Genes: tal (CA267_004370, A0A6M4MBZ8), tal (CA267_010825, A0A6M4MDQ6)
  D-sedoheptulose 7-phosphate + D-glyceraldehyde 3-phosphate = D-erythrose 4-phosphate + beta-D-fructose 6-phosphate [RHEA:17053]

Sub-pathway: D-ribulose 5-phosphate from D-glucose 6-phosphate (oxidative stage)
Step 1 of 3: glucose-6-phosphate dehydrogenase (NADP(+)) (EC 1.1.1.49); glucose-6-phosphate dehydrogenase [NAD(P)(+)] (EC 1.1.1.363). Genes: zwf (CA267_017575, A0A6M4MHC1)
  D-glucose 6-phosphate + NADP(+) = 6-phospho-D-glucono-1,5-lactone + NADPH + H(+) [RHEA:15841]
Step 2 of 3: 6-phosphogluconolactonase (EC 3.1.1.31). Genes: pgl (CA267_017580, A0A6M4MH76)
  6-phospho-D-glucono-1,5-lactone + H2O = 6-phospho-D-gluconate + H(+) [RHEA:12556]
Step 3 of 3: phosphogluconate dehydrogenase (NADP(+)-dependent, decarboxylating) (EC 1.1.1.44). Genes: gndA (CA267_017625, A0A6M4MHD3)
  6-phospho-D-gluconate + NADP(+) = D-ribulose 5-phosphate + CO2 + NADPH [RHEA:10116]
